L-valine biosynthesis in Humibacter ginsenosidimutans

Class: Amino-acid biosynthesis. Proteins placed by automatic annotation (unreviewed entries).

Sub-pathway: L-valine from pyruvate
Step 1 of 4: acetolactate synthase (EC 2.2.1.6). Genes: ilvN (FPZ11_05085, A0A5B8M1L5), FPZ11_05090 (A0A5B8M2Q6)
  2 pyruvate + H(+) = (2S)-2-acetolactate + CO2 [RHEA:25249]
Step 2 of 4: ketol-acid reductoisomerase (NADP(+)) (EC 1.1.1.86); ketol-acid reductoisomerase [NAD(P)(+)] (EC 1.1.1.383). Genes: ilvC (FPZ11_05080, A0A5B8M3B7)
  (2R)-2,3-dihydroxy-3-methylbutanoate + NADP(+) = (2S)-2-acetolactate + NADPH + H(+) [RHEA:22068]
  (2R,3R)-2,3-dihydroxy-3-methylpentanoate + NADP(+) = (S)-2-ethyl-2-hydroxy-3-oxobutanoate + NADPH + H(+) [RHEA:13493]
Step 3 of 4: dihydroxy-acid dehydratase (EC 4.2.1.9). Genes: ilvD (FPZ11_12285, A0A5B8M5Q9)
  (2R)-2,3-dihydroxy-3-methylbutanoate = 3-methyl-2-oxobutanoate + H2O [RHEA:24809]
  (2R,3R)-2,3-dihydroxy-3-methylpentanoate = (S)-3-methyl-2-oxopentanoate + H2O [RHEA:27694]
Step 3 of 4: dihydroxy-acid dehydratase (EC 4.2.1.9). Genes: ilvD (FPZ11_05095, A0A5B8M366)
  (2R,3R)-2,3-dihydroxy-3-methylpentanoate = (S)-3-methyl-2-oxopentanoate + H2O [RHEA:27694]
  (2R)-2,3-dihydroxy-3-methylbutanoate = 3-methyl-2-oxobutanoate + H2O [RHEA:24809]
Step 4 of 4: branched-chain-amino-acid transaminase (EC 2.6.1.42). Genes: FPZ11_05040 (A0A5B8M2P5)
  L-isoleucine + 2-oxoglutarate = (S)-3-methyl-2-oxopentanoate + L-glutamate [RHEA:24801]
  L-valine + 2-oxoglutarate = 3-methyl-2-oxobutanoate + L-glutamate [RHEA:24813]
  L-leucine + 2-oxoglutarate = 4-methyl-2-oxopentanoate + L-glutamate [RHEA:18321]
